A KEGG organism pathway
Organism: Paramisgurnus dabryanus (large-scale loach) (Eukaryotes > Animals > Fishes > Cypriniformes)
Derived from the reference map by orthology, which does not show that the pathway is active here.

Genes
polr1a (135749395): (RefSeq) DNA-directed RNA polymerase I subunit RPA1 [K02999; EC 2.7.7.6]
polr1h (135783829): (RefSeq) DNA-directed RNA polymerase I subunit RPA12 isoform X1 [K03000]
polr1b (135786594): (RefSeq) DNA-directed RNA polymerase I subunit RPA2 [K03002; EC 2.7.7.6]
polr1f (135775103): (RefSeq) DNA-directed RNA polymerase I subunit RPA43 [K03004]
polr1e (135735921): (RefSeq) DNA-directed RNA polymerase I subunit RPA49 [K03005]
polr2a (135720319): (RefSeq) DNA-directed RNA polymerase II subunit RPB1 [K03006; EC 2.7.7.6]
polr2l (135783710): (RefSeq) DNA-directed RNA polymerases I, II, and III subunit RPABC5 [K03007]
polr2j (135774249): (RefSeq) DNA-directed RNA polymerase II subunit RPB11-a [K03008]
polr2k (135772814): (RefSeq) DNA-directed RNA polymerases I, II, and III subunit RPABC4 [K03009]
polr2b (135745555): (RefSeq) DNA-directed RNA polymerase II subunit RPB2 [K03010; EC 2.7.7.6]
polr2c (135781803): (RefSeq) DNA-directed RNA polymerase II subunit RPB3 [K03011]
polr2d (135758091): (RefSeq) DNA-directed RNA polymerase II subunit RPB4 isoform X1 [K03012]
polr2eb (135727865): (RefSeq) DNA-directed RNA polymerases I, II, and III subunit RPABC1 [K03013]
polr2f (135769103): (RefSeq) DNA-directed RNA polymerases I, II, and III subunit RPABC2 [K03014]
polr2g (135753850): (RefSeq) DNA-directed RNA polymerase II subunit RPB7 [K03015]
polr2h (135741209): (RefSeq) DNA-directed RNA polymerases I, II, and III subunit RPABC3 [K03016]
polr2i (135746402): (RefSeq) DNA-directed RNA polymerase II subunit RPB9 [K03017]
polr3a (135758012): (RefSeq) DNA-directed RNA polymerase III subunit RPC1 isoform X1 [K03018; EC 2.7.7.6]
polr3k (135736300): (RefSeq) DNA-directed RNA polymerase III subunit RPC10 [K03019]
polr1d (135735375): (RefSeq) DNA-directed RNA polymerases I and III subunit RPAC2 [K03020]
polr3b (135773684): (RefSeq) DNA-directed RNA polymerase III subunit RPC2 [K03021; EC 2.7.7.6]
polr3h (135769082): (RefSeq) DNA-directed RNA polymerase III subunit RPC8 [K03022]
polr3c (135743506): (RefSeq) DNA-directed RNA polymerase III subunit RPC3 [K03023]
polr3g (135735511): (RefSeq) DNA-directed RNA polymerase III subunit RPC7 [K03024]
polr3gla (135783694): (RefSeq) RNA polymerase III subunit GL a [K03024]
polr3glb (135789087): (RefSeq) DNA-directed RNA polymerase III subunit RPC7-like [K03024]
polr3f (135740989): (RefSeq) DNA-directed RNA polymerase III subunit RPC6 [K03025]
135720572: DNA-directed RNA polymerase III subunit RPC4 [K03026]
polr3d (135729770): (RefSeq) DNA-directed RNA polymerase III subunit RPC4 [K03026]
polr1c (135786974): (RefSeq) DNA-directed RNA polymerases I and III subunit RPAC1 [K03027]
polr3e (135734638): (RefSeq) DNA-directed RNA polymerase III subunit RPC5 [K14721]
polr2m (135749246): (RefSeq) protein GRINL1A [K21987]
crcp (135776680): (RefSeq) DNA-directed RNA polymerase III subunit RPC9 [K25304]
polr1g (135770982): (RefSeq) DNA-directed RNA polymerase I subunit RPA34 [K25436]

This pathway is RNA polymerase - Paramisgurnus dabryanus (large-scale loach).
KEGG pathway pdab03020
Class: Genetic Information Processing > Transcription
